KDO(2)-lipid A biosynthesis in Paraburkholderia aromaticivorans

Class: Glycolipid biosynthesis. Proteins placed by automatic annotation (unreviewed entries).

Other members. Genes: acpP (CJU94_10395, A0A248VHT9)
